MapMan bin: Protein modification > phosphorylation > protein aspartate phosphatase superfamily > FCP phosphatase families > subcluster E phosphatase
Species: Medicago truncatula
Database: MapMan bin assignment (PLAZA 5.0)
Identifier: 18.4.26.1.3
Parent bin: Protein modification > phosphorylation > protein aspartate phosphatase superfamily > FCP phosphatase families

Genes assigned to this bin (2):
- Medtr3g070810
- Medtr5g082660
